# Selenocompound metabolism - Cutibacterium granulosum
KEGG pathway cgrn00450
Organism: Cutibacterium granulosum (Prokaryotes > Bacteria > Actinomycetota > Cutibacterium)
Projected from a reference pathway through KEGG orthologs, so not all of it need apply to this organism.
Class: Metabolism > Metabolism of other amino acids

[Reactions]
  L-Selenocysteine => L-Alanine + Hydrogen selenide. L-Selenocysteine + Reduced acceptor <=> Hydrogen selenide + L-Alanine + Acceptor (R03599, EC 4.4.1.16). Catalysed by cysteine desulfurase / selenocysteine lyase: csd (4412665_01075).
  Selenohomocysteine => L-Selenomethionine. Selenohomocysteine + 5-Methyltetrahydropteroyltri-L-glutamate <=> L-Selenomethionine + Tetrahydropteroyltri-L-glutamate (R09365, EC 2.1.1.14). Catalysed by 5-methyltetrahydropteroyltriglutamate--homocysteine methyltransferase: xecA1 (4412665_00650).
  L-Selenomethionine => Selenomethionyl-tRNA(Met). ATP + L-Selenomethionine + tRNA(Met) <=> AMP + Diphosphate + Selenomethionyl-tRNA(Met) (R04773, EC 6.1.1.10). Catalysed by methionyl-tRNA synthetase: metG (4412665_01732).
  Selenite => Hydrogen selenide. Hydrogen selenide + 3 NADP+ + 3 H2O <=> Selenite + 3 NADPH + 5 H+ (R03596, EC 1.8.1.9). Catalysed by thioredoxin reductase (NADPH): trxB (4412665_00408).
  Methylselenic acid => Methaneselenol. 2 NADPH + 2 H+ + Methylselenic acid <=> 2 NADP+ + 2 H2O + Methaneselenol (R09372, EC 1.8.1.9). Catalysed by thioredoxin reductase (NADPH): trxB.
